Pathway: Xylene degradation - Clavibacter capsici
KEGG pathway ccap00622
Organism: Clavibacter capsici (Prokaryotes > Bacteria > Actinomycetota > Clavibacter)
The steps and any description are KEGG's general ones. This genome's genes are matched to them by orthology.
Class: Metabolism > Xenobiotics biodegradation and metabolism

Reactions:
- 4-Methylcatechol => 2-Hydroxy-5-methyl-cis,cis-muconic semialdehyde. 4-Methylcatechol + Oxygen <=> 2-Hydroxy-5-methyl-cis,cis-muconic semialdehyde (R05295, EC 1.13.11.2). Catalysed by catechol 2,3-dioxygenase: AES38_08250.
- 2,3-Dihydroxytoluene => 2-Hydroxy-6-keto-2,4-heptadienoate. 2,3-Dihydroxytoluene + Oxygen <=> 2-Hydroxy-6-keto-2,4-heptadienoate (R04089, EC 1.13.11.2). Catalysed by catechol 2,3-dioxygenase: AES38_08250.
